Pathway: D-Amino acid metabolism - Stygiolobus caldivivus
KEGG pathway csty00470
Organism: Stygiolobus caldivivus (Prokaryotes > Archaea > Thermoproteota > Stygiolobus)
Derived from the reference map by orthology, which does not show that the pathway is active here.
Class: Metabolism > Metabolism of other amino acids

Reactions
* 2,5-Dioxopentanoate => 2-Oxoglutarate. 2,5-Dioxopentanoate + NADP+ + H2O <=> 2-Oxoglutarate + NADPH + H+ (R00264, EC 1.2.1.26). Catalysed by 2,5-dioxopentanoate dehydrogenase: KN1_14090.
* D-Glutamine => D-Glutamate. D-Glutamine + H2O <=> D-Glutamate + Ammonia (R01579, EC 3.5.1.2). Catalysed by phosphoribosylformylglycinamidine synthase subunit PurQ / glutaminase: KN1_26930.
